IMP biosynthesis via de novo pathway in Candidatus Nitrosotenuis cloacae

Class: Purine metabolism. Proteins placed by automatic annotation (unreviewed entries).

Sub-pathway: 5-amino-1-(5-phospho-D-ribosyl)imidazole from N(2)-formyl-N(1)-(5-phospho-D-ribosyl)glycinamide
Step 1 of 2: phosphoribosylformylglycinamidine synthase (EC 6.3.5.3). Genes: purL (SU86_002225, A0A3G1B1D3)
  N(2)-formyl-N(1)-(5-phospho-beta-D-ribosyl)glycinamide + L-glutamine + ATP + H2O = 2-formamido-N(1)-(5-O-phospho-beta-D-ribosyl)acetamidine + L-glutamate + ADP + phosphate + H(+) [RHEA:17129]
Step 1 of 2: phosphoribosylformylglycinamidine synthase (EC 6.3.5.3); glutaminase (EC 3.5.1.2). Genes: purQ (SU86_002230, A0A3G1B0M5)
  N(2)-formyl-N(1)-(5-phospho-beta-D-ribosyl)glycinamide + L-glutamine + ATP + H2O = 2-formamido-N(1)-(5-O-phospho-beta-D-ribosyl)acetamidine + L-glutamate + ADP + phosphate + H(+) [RHEA:17129]
  L-glutamine + H2O = L-glutamate + NH4(+) [RHEA:15889]
Step 2 of 2: phosphoribosylformylglycinamidine cyclo-ligase (EC 6.3.3.1). Genes: purM (SU86_003175, A0A3G1B698)
  2-formamido-N(1)-(5-O-phospho-beta-D-ribosyl)acetamidine + ATP = 5-amino-1-(5-phospho-beta-D-ribosyl)imidazole + ADP + phosphate + H(+) [RHEA:23032]

Sub-pathway: 5-amino-1-(5-phospho-D-ribosyl)imidazole-4-carboxylate from 5-amino-1-(5-phospho-D-ribosyl)imidazole (N5-CAIR route)
Step 1 of 2: 5-(carboxyamino)imidazole ribonucleotide synthase (EC 6.3.4.18). Genes: purK (SU86_001890, A0A3G1AZL4)
  5-amino-1-(5-phospho-beta-D-ribosyl)imidazole + hydrogencarbonate + ATP = 5-carboxyamino-1-(5-phospho-D-ribosyl)imidazole + ADP + phosphate + 2 H(+) [RHEA:19317]
Step 2 of 2: 5-(carboxyamino)imidazole ribonucleotide mutase (EC 5.4.99.18). Genes: purE (SU86_001885, A0A3G1B5V7)
  5-carboxyamino-1-(5-phospho-D-ribosyl)imidazole + H(+) = 5-amino-1-(5-phospho-D-ribosyl)imidazole-4-carboxylate [RHEA:13193]

Sub-pathway: 5-amino-1-(5-phospho-D-ribosyl)imidazole-4-carboxamide from 5-amino-1-(5-phospho-D-ribosyl)imidazole-4-carboxylate
Step 1 of 2: phosphoribosylaminoimidazolesuccinocarboxamide synthase (EC 6.3.2.6). Genes: purC (SU86_002190, A0A3G1AZR8)
  5-amino-1-(5-phospho-D-ribosyl)imidazole-4-carboxylate + L-aspartate + ATP = (2S)-2-[5-amino-1-(5-phospho-beta-D-ribosyl)imidazole-4-carboxamido]succinate + ADP + phosphate + 2 H(+) [RHEA:22628]
Step 2 of 2: adenylosuccinate lyase (EC 4.3.2.2). Genes: SU86_008480 (A0A3G1B401)
  (2S)-2-[5-amino-1-(5-phospho-beta-D-ribosyl)imidazole-4-carboxamido]succinate = 5-amino-1-(5-phospho-beta-D-ribosyl)imidazole-4-carboxamide + fumarate [RHEA:23920]
  N(6)-(1,2-dicarboxyethyl)-AMP = fumarate + AMP [RHEA:16853]

Sub-pathway: 5-formamido-1-(5-phospho-D-ribosyl)imidazole-4-carboxamide from 5-amino-1-(5-phospho-D-ribosyl)imidazole-4-carboxamide (formate route)
Step 1 of 1: formate--phosphoribosylaminoimidazolecarboxamide ligase (EC 6.3.4.23). Genes: purP (SU86_001715, A0A3G1B154)
  5-amino-1-(5-phospho-beta-D-ribosyl)imidazole-4-carboxamide + formate + ATP = 5-formamido-1-(5-phospho-D-ribosyl)imidazole-4-carboxamide + ADP + phosphate [RHEA:24836]

Sub-pathway: N(1)-(5-phospho-D-ribosyl)glycinamide from 5-phospho-alpha-D-ribose 1-diphosphate
Step 1 of 2: amidophosphoribosyltransferase (EC 2.4.2.14). Genes: purF (SU86_002220, A0A3G1B5R0)
  5-phospho-beta-D-ribosylamine + L-glutamate + diphosphate = 5-phospho-alpha-D-ribose 1-diphosphate + L-glutamine + H2O [RHEA:14905]
Step 2 of 2: phosphoribosylamine--glycine ligase (EC 6.3.4.13). Genes: purD (SU86_000400, A0A3G1B5C6)
  5-phospho-beta-D-ribosylamine + glycine + ATP = N(1)-(5-phospho-beta-D-ribosyl)glycinamide + ADP + phosphate + H(+) [RHEA:17453]
